# DNA damage response > homologous recombination repair (HR) > BRCC regulatory holo-complex > component RAD51

Organism: Manihot esculenta
Source: MapMan bin assignment (MapMan store resource 540)

Genes assigned to this bin (1):
- LOC110611118 (DNA repair protein RAD51 homolog)

Identifier: 14.3.1.5
Parent bin: DNA damage response > homologous recombination repair (HR) > BRCC regulatory holo-complex
